Pathway: Two-component system - Serratia proteamaculans
KEGG pathway spe02020
Organism: Serratia proteamaculans (Prokaryotes > Bacteria > Enterobacteria > Serratia)
Derived from the reference map by orthology, which does not show that the pathway is active here.
Class: Environmental Information Processing > Signal transduction

Two-component signal transduction systems enable bacteria to sense, respond, and adapt to changes in their environment or in their intracellular state. Each two-component system consists of a sensor protein-histidine kinase (HK) and a response regulator (RR). In the prototypical two-component pathway, the sensor HK phosphorylates its own conserved His residue in response to a signal(s) in the environment. Subsequently, the phosphoryl group of HK is transferred onto a specific Asp residue on the RR. The activated RR can then effect changes in cellular physiology, often by regulating gene expression. Two-component pathways thus often enable cells to sense and respond to stimuli by inducing changes in transcription.

Interactions and regulation (reference wiring, genes placed by orthology)
Key: -> activation, -| inhibition, => induced expression, =| repressed expression, --- binding, -+- dissociation, ..> indirect effect, -/- lost interaction, ... state change.
Orthophosphate is linked to Spro_1042 [phoR] (relation type not given)
Spro_1042 [phoR] -> Spro_1041 [phoB] (phosphorylation)
Spro_1041 [phoB] => Spro_1528 [ALP]
Magnesium cation is linked to Spro_2012 [phoQ] (relation type not given)
Spro_2012 [phoQ] -> Spro_2013 [phoP] (phosphorylation)
Spro_2013 [phoP] => Spro_2047 [pagO]; Spro_4496 [phoN]
Polymyxin B is linked to Spro_2012 [phoQ] (relation type not given)
Potassium cation is linked to Spro_4620 [envZ] (relation type not given)
Spro_4620 [envZ] -> Spro_4621 [ompR] (phosphorylation)
Spro_4621 [ompR] => Spro_3264 [ompC]; Spro_1730 [ompF]
Spro_2591 [rstB] -> Spro_2590 [rstA] (phosphorylation)
Spro_4811 [cpxA] -> Spro_4810 [cpxR] (phosphorylation)
Spro_4810 [cpxR] => Spro_0789 [degP]; Spro_4326 [mzrA]
Spro_4326 [mzrA] -> Spro_4620 [envZ]
Spro_3895 [creC] -> Spro_3896 [creB] (phosphorylation)
Fe3+ is linked to Spro_0477 [basS] (relation type not given)
Spro_0477 [basS] -> Spro_0478 [basR] (phosphorylation)
Spro_0478 [basR] => Spro_2154 [arnB]
Copper is linked to Spro_1499 [cusS] (relation type not given)
Spro_1499 [cusS] -> Spro_1498 [cusR] (phosphorylation)
Spro_1498 [cusR] => Spro_3364 [cusC]; Spro_3365 [cusF]; Spro_3363 [cusB]; Spro_3362 [cusA]
Spro_3556 [baeS] -> Spro_3557 [baeR] (phosphorylation)
Spro_3557 [baeR] => Spro_3555 [mdtD]; Spro_3492 [acrD]
Spro_3557 [baeR] =| Spro_3552 [mdtA]; Spro_3553 [mdtB]; Spro_3554 [mdtC]
L-Noradrenaline/L-Adrenaline -> Spro_3989 [qseC]
Spro_3989 [qseC] -> Spro_3990 [qseB] (phosphorylation)
Spro_3990 [qseB] => Spro_2940 [fliC]; Spro_2939 [fliA]; Spro_2987 [motA]; Spro_2989 [flhD]; Spro_2988 [flhC]
Potassium cation -> Spro_1245 [kdpD]
Spro_1245 [kdpD] -> Spro_1244 [kdpE] (phosphorylation)
Spro_1244 [kdpE] => Spro_1248 [kdpA]; Spro_1247 [kdpB]; Spro_1246 [kdpC]
L-Noradrenaline/L-Adrenaline is linked to Spro_3989 [qseC] (relation type not given)

Genes
Spro_1042: PAS/PAC sensor signal transduction histidine kinase [K07636; EC 2.7.13.3]
Spro_1041: two component transcriptional regulator, winged helix family [K07657]
Spro_1528: Alkaline phosphatase [K01077; EC 3.1.3.1]
Spro_0012: phosphate ABC transporter, periplasmic phosphate-binding protein [K02040]
Spro_1043: phosphate binding protein [K02040]
Spro_2012: integral membrane sensor signal transduction histidine kinase [K07637; EC 2.7.13.3]
Spro_2013: two component transcriptional regulator, winged helix family [K07660]
Spro_2047: protein of unknown function DUF6 transmembrane [K07790]
Spro_4496: Acid phosphatase [K09474; EC 3.1.3.2]
Spro_4620: integral membrane sensor signal transduction histidine kinase [K07638; EC 2.7.13.3]
Spro_4621: two component transcriptional regulator, winged helix family [K07659]
Spro_3264: porin Gram-negative type [K09475]
Spro_1730: porin Gram-negative type [K09476]
Spro_4811: integral membrane sensor signal transduction histidine kinase [K07640; EC 2.7.13.3]
Spro_4810: two component transcriptional regulator, winged helix family [K07662]
Spro_4326: conserved hypothetical protein [K25864]
Spro_2591: integral membrane sensor signal transduction histidine kinase [K07639; EC 2.7.13.3]
Spro_2590: two component transcriptional regulator, winged helix family [K07661]
Spro_0789: protease Do [K04771; EC 3.4.21.107]
Spro_3895: integral membrane sensor signal transduction histidine kinase [K07641; EC 2.7.13.3]
Spro_3896: two component transcriptional regulator, winged helix family [K07663]
Spro_3556: integral membrane sensor signal transduction histidine kinase [K07642; EC 2.7.13.3]
Spro_3557: two component transcriptional regulator, winged helix family [K07664]
Spro_3552: efflux transporter, RND family, MFP subunit [K07799]
Spro_3553: acriflavin resistance protein [K07788]
Spro_3554: acriflavin resistance protein [K07789]
Spro_3555: major facilitator superfamily MFS_1 [K18326]
Spro_3492: transporter, hydrophobe/amphiphile efflux-1 (HAE1) family [K18324]
Spro_0477: integral membrane sensor signal transduction histidine kinase [K07643; EC 2.7.13.3]
Spro_0478: two component transcriptional regulator, winged helix family [K07771]
Spro_2154: DegT/DnrJ/EryC1/StrS aminotransferase [K07806; EC 2.6.1.87]
Spro_1499: heavy metal sensor signal transduction histidine kinase [K07644; EC 2.7.13.3]
Spro_1498: two component heavy metal response transcriptional regulator, winged helix family [K07665]
Spro_3364: outer membrane efflux protein [K07796]
Spro_3365: conserved hypothetical protein [K07810]
Spro_3363: efflux transporter, RND family, MFP subunit [K07798]
Spro_3362: heavy metal efflux pump, CzcA family [K07787]
Spro_3989: integral membrane sensor signal transduction histidine kinase [K07645; EC 2.7.13.3]
Spro_3990: two component transcriptional regulator, winged helix family [K07666]
Spro_2989: flagellar transcriptional activator [K02403]
Spro_2988: flagellar transcriptional activator FlhC [K02402]
Spro_2940: flagellin domain protein [K02406]
Spro_2939: RNA polymerase, sigma 28 subunit, FliA/WhiG [K02405]
Spro_2987: chemotaxis protein MotA [K02556]
Spro_1245: osmosensitive K+ channel signal transduction histidine kinase [K07646; EC 2.7.13.3]
Spro_1244: two component transcriptional regulator, winged helix family [K07667]
Spro_1248: potassium-transporting ATPase, [K01546]
Spro_1247: K+-transporting ATPase, [K01547; EC 7.2.2.6]
Spro_1246: potassium-transporting ATPase, [K01548]

Compounds on the reference map, across all species
Oxygen; Orthophosphate; L-Glutamate; D-Glucose; Manganese; Oxaloacetate; Zinc cation; Succinate; L-Aspartate; L-Glutamine; Copper; Nitrite; D-Glucose 6-phosphate; Fumarate; (S)-Malate; Citrate; Acetoacetate; CO; Potassium cation; Nitrate; Hydrogen; Nickel; Magnesium cation; Ubiquinone; Nitric oxide; L-Noradrenaline; Nitrogen; L-Adrenaline; Menaquinone; L-Fucose; Trimethylamine N-oxide; Bacitracin; Tetrathionate; (3R)-3-Hydroxydodecanoyl-[acyl-carrier protein]; 2-Demethylmenaquinone; Fe-enterobactin; Vancomycin; Lead; Polymyxin B; N-(3-(S)-Hydroxybutyryl)homoserine lactone; 3-Hydroxy-palmitic acid methyl ester; Ramoplanin A2; Colistin sulfate; Fe3+; AI-2; 3',5'-Cyclic diGMP; CAI-1; 12-Methyltetradecanoic acid; cis-11-Methyl-2-dodecenoic acid; AIP-1; CSP; AIP-2; AIP-3; AIP-4; AgrD1 peptide

Related pathways
Oxidative phosphorylation; Peptidoglycan biosynthesis; Nitrogen metabolism; Bacterial chemotaxis; Flagellar assembly; Bacterial secretion system
